RNA polymerase in Rhodopirellula baltica SH 1

Genome GCF_000196115.1 (Planctomycetota); 7 of 16 orthologous groups present.

- RpoA, DNA-directed RNA polymerase, alpha subunit/40 kD subunit (COG0202): RB_RS03825 (WP_007332711.1, 443 aa), RB_RS14405 (WP_007326741.1, 92 aa), RB_RS26300 (WP_007328400.1, 331 aa)
- RpoB, DNA-directed RNA polymerase, beta subunit/140 kD subunit (COG0085): RB_RS10905 (WP_007340662.1, 1240 aa)
- RpoC, DNA-directed RNA polymerase, beta' subunit/160 kD subunit (COG0086): RB_RS10910 (WP_007333812.1, 1429 aa)
- RpoD, DNA-directed RNA polymerase, sigma subunit (sigma70/sigma32) (COG0568): RB_RS02775 (WP_011118349.1, 340 aa), RB_RS07345 (WP_007328629.1, 330 aa), RB_RS12880 (WP_007333284.1, 567 aa), RB_RS13875 (WP_011121094.1, 557 aa), RB_RS13955 (WP_011121117.1, 568 aa), RB_RS21370 (WP_007328293.1, 519 aa)
- RpoE, DNA-directed RNA polymerase specialized sigma subunit, sigma24 family (COG1595): RB_RS00295 (WP_007325064.1, 214 aa), RB_RS01045 (WP_007335091.1, 222 aa), RB_RS01270 (WP_007336412.1, 187 aa), RB_RS01310 (WP_164921328.1, 215 aa), RB_RS01870 (WP_037247046.1, 172 aa), RB_RS03510 (WP_231846176.1, 190 aa), RB_RS04530 (WP_007328552.1, 236 aa), RB_RS05620 (WP_011119049.1, 172 aa), RB_RS08215 (WP_011119751.1, 721 aa), RB_RS08345 (WP_007331069.1, 186 aa), RB_RS08980 (WP_164921755.1, 229 aa), RB_RS09700 (WP_011120138.1, 186 aa), RB_RS10210 (WP_007327230.1, 197 aa), RB_RS10920 (WP_164921864.1, 194 aa), RB_RS11230 (WP_007329838.1, 192 aa), RB_RS12115 (WP_007335404.1, 207 aa), RB_RS12260 (WP_011120732.1, 209 aa), RB_RS12355 (WP_011120749.1, 206 aa), RB_RS13325 (WP_011120964.1, 178 aa), RB_RS13590 (WP_164921996.1, 179 aa), RB_RS14200 (WP_007324163.1, 198 aa), RB_RS14475 (WP_011121244.1, 193 aa), RB_RS15885 (WP_164922102.1, 195 aa), RB_RS16220 (WP_007324482.1, 217 aa), RB_RS16225 (WP_011121635.1, 242 aa), RB_RS16405 (WP_007326995.1, 220 aa), RB_RS17355 (WP_007329277.1, 211 aa), RB_RS17485 (WP_011121917.1, 211 aa), RB_RS17775 (WP_231845745.1, 190 aa), RB_RS18030 (WP_007330213.1, 251 aa), RB_RS18445 (WP_007338439.1, 193 aa), RB_RS19320 (WP_011122304.1, 209 aa), RB_RS19590 (WP_231845807.1, 189 aa), RB_RS19965 (WP_011122442.1, 172 aa), RB_RS20200 (WP_164922279.1, 221 aa), RB_RS20675 (WP_037200268.1, 197 aa), RB_RS20855 (WP_007325155.1, 218 aa), RB_RS20955 (WP_164922312.1, 184 aa), RB_RS22750 (WP_011123035.1, 239 aa), RB_RS23070 (WP_007339513.1, 225 aa), RB_RS23325 (WP_011123154.1, 201 aa), RB_RS23895 (WP_164922427.1, 173 aa), RB_RS24915 (WP_164922477.1, 215 aa), RB_RS25460 (WP_011123644.1, 567 aa), RB_RS25565 (WP_011123671.1, 188 aa), RB_RS25710 (WP_007325344.1, 231 aa), RB_RS26515 (WP_231846012.1, 185 aa), RB_RS27480 (WP_011124116.1, 167 aa)
- RpoN, DNA-directed RNA polymerase specialized sigma subunit, sigma54 homolog (COG1508): RB_RS13265 (WP_165447215.1, 498 aa)
- FliA, DNA-directed RNA polymerase specialized sigma subunit (COG1191): RB_RS17020 (WP_007326480.1, 272 aa)
Not found in this genome: RpoE (COG3343), RpoEps (COG5503), RpoF (COG1460), RpoZ (COG1758), RPB5 (COG2012), RPB7 (COG1095), RPB9 (COG1594), RPB11 (COG1761), RPC10 (COG1996)
